A KEGG organism pathway
Organism: Shewanella psychrotolerans (Prokaryotes > Bacteria > other Gammaproteobacteria > Shewanella)
The steps and any description are KEGG's general ones. This genome's genes are matched to them by orthology.
Only part of this genome's gene assignments is listed here.

## Reactions
* Cyclohexane-1-carboxylate => trans-4-Hydroxycyclohexanecarboxylate. Cyclohexane-1-carboxylate + 2 Reduced ferredoxin + Oxygen + 2 H+ <=> trans-4-Hydroxycyclohexanecarboxylate + 2 Oxidized ferredoxin + H2O (R13327, EC 1.14.15.40). Catalysed by ferredoxin, 2Fe-2S: fdx (K0I62_07955).
* 3-Oxoadipyl-CoA => Succinyl-CoA + Acetyl-CoA. Succinyl-CoA + Acetyl-CoA <=> CoA + 3-Oxoadipyl-CoA (R00829, EC 2.3.1.16). Catalysed by acetyl-CoA acyltransferase: fadA (K0I62_00085), fadI (K0I62_07075).
* 2-Carboxy-2,5-dihydro-5-oxofuran-2-acetate <=> 2-Oxo-2,3-dihydrofuran-5-acetate. 2-Carboxy-2,5-dihydro-5-oxofuran-2-acetate <=> 2-Oxo-2,3-dihydrofuran-5-acetate + CO2 (R03470, EC 4.1.1.44). Catalysed by 4-carboxymuconolactone decarboxylase: K0I62_18265.
* 3-Hydroxypimeloyl-CoA => 3-Oxopimeloyl-CoA. 3-Hydroxypimeloyl-CoA + NAD+ <=> 3-Oxopimeloyl-CoA + NADH + H+ (R05305, EC 1.1.1.35). Catalysed by 3-hydroxyacyl-CoA dehydrogenase / enoyl-CoA hydratase / 3-hydroxybutyryl-CoA epimerase: fadJ (K0I62_07080); 3-hydroxyacyl-CoA dehydrogenase / enoyl-CoA hydratase / 3-hydroxybutyryl-CoA epimerase / enoyl-CoA isomerase: fadB (K0I62_00090).
* 3-Oxopimeloyl-CoA => Glutaryl-CoA. 3-Oxopimeloyl-CoA + CoA <=> Glutaryl-CoA + Acetyl-CoA (R05586, EC 2.3.1.16). Catalysed by acetyl-CoA acyltransferase: fadA, fadI.
* Crotonoyl-CoA => (S)-3-Hydroxybutanoyl-CoA. (S)-3-Hydroxybutanoyl-CoA <=> Crotonoyl-CoA + H2O (R03026, EC 4.2.1.17). Catalysed by enoyl-CoA hydratase: K0I62_01350, K0I62_02760; 3-hydroxyacyl-CoA dehydrogenase / enoyl-CoA hydratase / 3-hydroxybutyryl-CoA epimerase: fadJ; 3-hydroxyacyl-CoA dehydrogenase / enoyl-CoA hydratase / 3-hydroxybutyryl-CoA epimerase / enoyl-CoA isomerase: fadB.
* Acetoacetyl-CoA => Acetyl-CoA. 2 Acetyl-CoA <=> CoA + Acetoacetyl-CoA (R00238, EC 2.3.1.16, 2.3.1.9). Catalysed by acetyl-CoA C-acetyltransferase: K0I62_08265; acetyl-CoA acyltransferase: fadA, fadI.
* Glutaconyl-1-CoA => Crotonoyl-CoA. Glutaconyl-1-CoA <=> Crotonoyl-CoA + CO2 (R03028, EC 1.3.8.6, 7.2.4.5). Catalysed by carboxybiotin decarboxylase: K0I62_05365.

Name of this pathway: Benzoate degradation - Shewanella psychrotolerans
KEGG pathway spsj00362
Class: Metabolism > Xenobiotics biodegradation and metabolism
